Organism: Kordia algicida OT-1. Proteins placed by automatic annotation (unreviewed entries).

Sub-pathway: (S)-malate from isocitrate
Step 2 of 2: malate synthase (EC 2.3.3.9). Genes: KAOT1_01809 (A9E6G8)
  glyoxylate + acetyl-CoA + H2O = (S)-malate + CoA + H(+) [RHEA:18181]

Pathway: glyoxylate cycle (carbohydrate metabolism) in Kordia algicida OT-1.
